Protein homeostasis > ubiquitin-proteasome system > membrane-associated protein degradation > lipid droplet-associated protein degradation (LDAD) > substrate-to-CDC48 bridging factor (PUX10)
Cardamine hirsuta, MapMan bin assignment (PLAZA 5.0)

Identifier: 19.2.4.4.1
Parent bin: Protein homeostasis > ubiquitin-proteasome system > membrane-associated protein degradation > lipid droplet-associated protein degradation (LDAD)

Genes assigned to this bin (1):
- CARHR255810
